Pentose and glucuronate interconversion in Halomonas stenophila

Class: Carbohydrate metabolism. Proteins placed by automatic annotation (unreviewed entries).

Member: mannonate dehydratase (EC 4.2.1.8). Genes: uxuA (FHR97_001677, A0A7W5ESW0)
  D-mannonate = 2-dehydro-3-deoxy-D-gluconate + H2O [RHEA:20097]
